L-arabinose degradation via L-ribulose in Bifidobacterium avesanii

Class: Carbohydrate degradation. Proteins placed by automatic annotation (unreviewed entries).

Sub-pathway: D-xylulose 5-phosphate from L-arabinose (bacterial route)
Step 1 of 3: L-arabinose isomerase (EC 5.3.1.4). Genes: araA (GFD22_02000, A0A7K3TF96)
  beta-L-arabinopyranose = L-ribulose [RHEA:14821]
